Innate Immune System

Organism: Mus musculus
Source: Reactome R-MMU-168249; GO: innate immune response (GO:0045087)

Inferred computationally, by protein orthology, from the curated human pathway; names of forms and residue numbers follow that pathway's proteins.

Part of: Immune System
Child pathways:
- Complement cascade
- Nucleotide-binding domain, leucine rich repeat containing receptor (NLR) signaling pathways
- ALPK1 signaling pathway
- Toll-like Receptor Cascades
- Neutrophil degranulation
- Advanced glycosylation endproduct receptor signaling
- Antimicrobial peptides
- Fcgamma receptor (FCGR) dependent phagocytosis
- DAP12 interactions
- ROS and RNS production in phagocytes
- Cytosolic sensors of pathogen-associated DNA
- FXIIa activates plasma kallikrein-kinin system
- Activation of inflammatory caspases
- C-type lectin receptors (CLRs)
- DDX58/IFIH1-mediated induction of interferon-alpha/beta
- Fc epsilon receptor (FCERI) signaling

Genes (sub-pathways included) (1063): 10168, 10404, 11345, 11346, 11986, 12790, 12857, 12900, 13826, 1600012H06Rik, 2310033P09Rik, 6884, 6890, 8711, 9218, A0A075B5K9, A0A075B5M9, A0A075B5N0, A0A075B5P7, A0A075B5Q6, A0A075B5T8, A0A075B5T9, A0A075B5U4, A0A075B5U5, A0A075B5U6, A0A075B5V3, A0A075B5V4, A0A075B5W2, A0A075B5X0, A0A075B5X7, A0A075B5Y1, A1bg, A2m, AY761185, Aamp, Abca13, Abi1, Abi2, Abl1, Acaa1b, Acly, Acp3, Actb, Actg1, Actr10, Actr1b, Actr2, Actr3, Adam10, Adam8, Adgre5, Adgrg3, Adrm1, Aga, Ager, Agl, Agpat2, Ahsg, Aim2, Alad, Aldh3b1, Aldoa, Aldoc, Alox5, Alpk1, Ampd3, Ano6, Anpep, Anxa2, Aoc1, Ap1m1, Ap2a2, Apaf1, Apeh, Apob, App, Aprt, Arg1, Arhgap45, Arhgap9, Arl8a, Armc8, Arpc1a, Arpc1b, Arpc2, Arpc3, Arpc4, Arpc5, Arsa, Arsb, Art1, Asah1, Atad3a, Atf1, Atf2, Atg7, Atox1, Atp11a, Atp11b, Atp6ap2, Atp6v0a1, Atp6v0a2, Atp6v0a4, Atp6v0b, Atp6v0c, Atp6v0d1, Atp6v0d2, Atp6v0e, Atp6v0e2, Atp6v1a, Atp6v1b1, Atp6v1b2, Atp6v1c1, Atp6v1c2, Atp6v1d, Atp6v1e1, Atp6v1e2, Atp6v1f, Atp6v1g1, Atp6v1g2, Atp6v1g3, Atp6v1h, Atp7a, Atp8a1, Atp8b4, B2m, B4galt1, Baiap2, Bcl10, Bcl2, Bcl2l1, Bin2, Birc2, Birc3, Bpi, Bpifa1, Bpifa2, Bpifb1, Bpifb2, Bpifb4, Bpifb6, Bri3, Brk1, Bst1, Bst2, Btk, C1qa, C1qb, C1qbp, C1qc, C1ra, C1s2, C2, C3, C3ar1, C4b, C5ar1, C5ar2, C6, C7, C8a, C8b, C8g, C9, Cab39, Calm1, Calm4, Camp, Cand1, Cant1, Cap1, Capn1, Capza1, Capza2, Card11, Card9, Casp1, Casp2, Casp3, Casp4, Casp8, Casp9, Cat, Ccr6, Cct2, Cct8, Cd14, Cd177, Cd180, Cd19, Cd209a, Cd300e, Cd300lb, Cd36, Cd3g, Cd4, Cd44, Cd46, Cd47, Cd53, Cd55, Cd59b, Cd63, Cd68, Cd81, Cd93, Cda, Cdc34, Cdc42, Cdc50a, Cdk13, Ceacam1, Ceacam2, Cep290, Cfb, Cfd, Cfh, Cfhr1, Cfi, Cfp, Chga, Chi3l1, Chit1, Chrnb4, Chuk, Ckap4, Clec12a, Clec4a2, Clec4a3, Clec4a4, Clec4b1, Clec4b2, Clec4d, Clec4e, Clec4n, Clec5a, Clec7a, Clu, Cmtm6, Cnn2, Cnpy3, Colec10, Colec11, Commd3, Commd9, Copb1, Cotl1, Cpb2, Cpn1, Cpn2, Cpne1, Cpne3, Cpped1, Cr1l, Cr2, Cracr2a, Creb1, Crebbp, Creg1, Crisp2, Crispld2, Crk, Crp, Csnk2b, Cst3, Cstb, Ctnnb1, Ctsa, Ctsb, Ctsc, Ctsd, Ctsg, Ctsh, Ctsk, Ctsl, Ctss, Ctsz, Cul1, Cxcl1, Cxcr1, Cxcr2, Cyb5r3, Cyba, Cybb, Cyfip1, Cyfip2, Cyld, Cystm1, Ddost, Ddx3x, Ddx41, Defa17, Defa2, Defa20, Defa21, Defa22, Defa23, Defa24, Defa25, Defa26, Defa28, Defa29, Defa3, Defa30, Defa31, Defa34, Defa35, Defa36, Defa38, Defa39, Defa40, Defa41, Defa42, Defa5, Defb1, Defb14, Defb18, Defb19, Defb21, Defb25, Defb28, Defb3, Defb30, Defb36, Defb4, Defb42, Defb43, Defb47, Defb48, Degs1, Dera, Dgat1, Dhx36, Dhx9, Diaph1, Dnajc13, Dnajc3, Dnajc5, Dnase1l1, Dnm1, Dnm2, Dnm3, Dock1, Dock2, Dok3, Dpp7, Dsc1, Dsg1a, Dsn1, Dsp, Dtx4, Dusp3, Dusp4, Dusp6, Dusp7, Dync1h1, Dync1li1, Dynll1, Dynlt1, Ear1, Ear10, Ear14, Ear2, Ear6, Ecsit, Eea1, Eef1a1, Eef2, Elane, Elmo1, Elmo2, Enpp4, Ep300, Eppin, Epx, Erp44, F12, F2, F2Z403, Fabp5, Fadd, Faf2, Fbxw11, Fcer1a, Fcer1g, Fcgr1, Fcgr2b, Fcgr4, Fcna, Fcnb, Fga, Fgb, Fgg, Fgl2, Fgr, Flg2, Folr2, Fos, Fpr1, Fpr2, Frk, Frmpd3, Fth1, Fuca1, Fuca2, Fyn, Gaa, Gab2, Galns, Gca, Gdi2, Ggh, Ghdc, Gla, Glb1, Glipr1, Gm2a, Gmfg, Gns, Golga7, Gpi1, Gpr84, Grap2, Grb2, Grn, Gsdmd, Gsdme, Gsn, Gstp1, Gusb, Gyg1, Gzmm, H2-M1, H2-M10.1, H2-M10.2, H2-M10.3, H2-M10.4, H2-M10.5, H2-M10.6, H2-M11, H2-M2, H2-M3, H2-M5, H2-M9, H2-Q10, H2-Q7, H2-T22, H2-T3, Hbb-bs, Hc, Hck, Hebp2, Hexb, Hgsnat, Hk3, Hmgb1, Hmox2, Hp, Hpse, Hras, Hrg, Hrnr, Hsp90aa1, Hsp90ab1, Hsp90b1, Hspa1a, Hspa1b, Hspa8, Huwe1, Hvcn1, Icam2, Idh1, Ifi204, Ifi205, Ifi211, Igf2r, Ighe, Ighg1, Ighg2b, Ighg2c, Ighg3, Ighv1-11, Ighv1-12, Ighv1-15, Ighv1-16, Ighv1-22, Ighv1-23, Ighv1-24, Ighv1-26, Ighv1-31, Ighv1-34, Ighv1-39, Ighv1-4, Ighv1-42, Ighv1-43, Ighv1-47, Ighv1-49, Ighv1-5, Ighv1-50, Ighv1-53, Ighv1-54, Ighv1-55, Ighv1-56, Ighv1-58, Ighv1-61, Ighv1-62-2, Ighv1-62-3, Ighv1-63, Ighv1-64, Ighv1-66, Ighv1-67, Ighv1-7, Ighv1-72, Ighv1-75, Ighv1-76, Ighv1-77, Ighv1-78, Ighv1-80, Ighv1-81, Ighv1-82, Ighv1-84, Ighv1-85, Ighv11-1, Ighv11-2, Ighv12-3, Ighv14-1, Ighv14-2, Ighv14-3, Ighv14-4, Ighv3-1, Ighv3-3, Ighv3-4, Ighv3-5, Ighv3-6, Ighv3-8, Ighv4-1, Ighv5-12, Ighv5-12-4, Ighv5-16, Ighv5-4, Ighv5-6, Ighv5-9, Ighv8-11, Ighv8-12, Ighv8-13, Ighv8-2, Ighv8-4, Ighv8-5, Ighv8-6, Ighv8-8, Ighv8-9, Igkv1-131, Igkv1-132, Igkv1-133, Igkv1-135, Igkv11-125, Igkv13-84, Igkv13-85, Igkv15-103, Igkv17-121, Igkv2-109, Igkv2-137, Igkv20-101-2, Igkv8-21, Iglc1, Iglc2, Iglc3, Igll1, Ikbkb, Ikbke, Ikbkg, Il18, Il1b, Ilf2, Impdh1, Impdh2, Iqgap1, Iqgap2, Irag2, Irak1, Irak2, Irf3, Irf5, Irf7, Ist1, Itch, Itgal, Itgam, Itgav, Itgax, Itgb2, Itk, Itln1, Jun, Jup, Kcmf1, Kcnab2, Klkb1, Klrc1, Klrc2, Klrc3, Klrd1, Klrk1, Kng2, Kpnb1, Kras, Krt1, Lair1, Lamp1, Lamp2, Lamtor1, Lamtor2, Lamtor3, Lat, Lat2, Lbp, Lck, Lcn2, Lcp2, Leap2, Lgals3, Lgmn, Lilra5, Limk1, Lpcat1, Lpo, Lrrc14, Lrrc7, Lta4h, Ltf, Ly86, Ly96, Lyn, Lyz2, Magt1, Malt1, Man2b1, Manba, Map2k3, Map2k4, Map2k6, Map2k7, Map3k1, Map3k14, Map3k7, Map3k8, Mapk1, Mapk10, Mapk11, Mapk12, Mapk13, Mapk14, Mapk3, Mapk7, Mapk8, Mapk9, Mapkapk2, Mapkapk3, Masp1, Masp2, Mavs, Mbl2, Mcemp1, Mefv, Mgam, Mgst1, Mif, Mlec, Mme, Mmp25, Mmp8, Mmp9, Mndal, Mospd2, Mpo, Mre11a, Ms4a2, Ms4a3, Mvp, Myd88, Myh2, Myh9, Myo10, Myo1c, Myo5a, Myo9b, N4bp1, Naprt, Nbeal2, Ncf1, Ncf2, Ncf4, Nck1, Nckap1, Nckap1l, Nckipsd, Ncstn, Ndufc2, Neu1, Nf2, Nfam1, Nfasc, Nfatc1, Nfatc2, Nfatc3, Nfkb1, Nfkb2, Nfkbia, Nfkbib, Nhlrc3, Nit2, Nkiras1, Nkiras2, Nlrc5, Nlrp1a, Nlrp3, Nlrp4c, Nlrx1, Nme2, Nod1, Nod2, Nos1, Nos2, Nos3, Npc2, Nras, Olfm4, Olr1, Optn, Orm1, Orm2, Orm3, Ormdl3, Oscar, Ostf1, P2rx1, P2rx7, P49945, Pa2g4, Padi2, Pafah1b2, Pak1, Pak2, Pak3, Panx1, Pdap1, Pdpk1, Pdxk, Pdzd11, Pecam1, Peli1, Peli2, Peli3, Pfkl, Pgam1, Pglyrp1, Pglyrp2, Pglyrp3, Pglyrp4, Pgm1, Pgm2, Pgrmc1, Pigr, Pik3c3, Pik3ca, Pik3cb, Pik3r1, Pik3r2, Pik3r4, Pin1, Pkm, Pkp1, Pla2g2a, Pla2g6, Plac8, Plau, Plaur, Plcg1, Plcg2, Pld1, Pld2, Pld3, Pld4, Plekho2, Plpp4, Plpp5, Pnp, Pnp2, Ppbp, Ppia, Ppie, Ppp2ca, Ppp2cb, Ppp2r1a, Ppp2r1b, Ppp2r5d, Ppp3ca, Ppp3cb, Ppp3r1, Prcp, Prdx4, Prdx6, Prg2, Prg3, Prkaca, Prkacb, Prkcd, Prkce, Prkcq, Prss1, Prss1l, Prss2, Prss3, Prss3l, Prtn3, Psap, Psen1, Psg18, Psg22, Psg29, Psma1, Psma2, Psma3, Psma4, Psma5, Psma6, Psma7, Psmb1, Psmb2, Psmb3, Psmb4, Psmb5, Psmb6, Psmb7, Psmc1, Psmc2, Psmc3, Psmc4, Psmc5, Psmc6, Psmd1, Psmd11, Psmd12, Psmd13, Psmd14, Psmd2, Psmd3, Psmd6, Psmd7, Psmd8, Pstpip1, Ptafr, Ptges2, Ptk2, Ptpn11, Ptpn4, Ptpn6, Ptprb, Ptprc, Ptprj, Ptprn2, Ptx3, Pycard, Pygb, Pygl, Qpct, Qsox1, Rab10, Rab14, Rab18, Rab24, Rab27a, Rab31, Rab37, Rab3a, Rab3d, Rab44, Rab4b, Rab5b, Rab5c, Rab6a, Rab7, Rab9b, Rac1, Rac2, Raf1, Rap1a, Rap1b, Rap2b, Rap2c, Rbsn, Reg3a, Reg3b, Reg3d, Reg3g, Rela, Relb, Retn, Rhoa, Rhof, Rhog, Rigi, Ripk1, Ripk2, Ripk3, Rnase2a, Rnase2b, Rnase6, Rnaset2a, Rnaset2b, Rock1, Rps27a, Rps6ka1, Rps6ka2, Rps6ka3, Rps6ka5, S100a1, S100a11, S100a8, S100a9, S100b, Sarm1, Scamp1, Sdcbp, Sell, Serpina1c, Serpina3n, Serpinb10, Serpinb12, Serpinb1a, Serpinb3a, Serpinb3b, Serpinb3c, Serpinb3d, Serpinb6a, Serping1, Sh3glb2, Shc1, Siglec15, Siglece, Siglecf, Siglecg, Sirpa, Skp1, Slc11a1, Slc15a4, Slc27a2, Slc2a3, Slc2a5, Slc44a2, Slco4c1, Slpi, Snap23, Snap25, Snap29, Sos1, Sptan1, Src, Srp14, Stat6, Stbd1, Sting1, Stk10, Stk11ip, Stom, Sugt1, Surf4, Svip, Svs3b, Syk, Syngr1, Tab1, Tab2, Tab3, Tank, Tarm1, Tasl, Tax1bp1, Tbc1d10c, Tbk1, Tcirg1, Tec, Ticam1, Ticam2, Tifa, Timp2, Tirap, Tlr1, Tlr2, Tlr4, Tlr6, Tlr7, Tlr8, Tlr9, Tmbim1, Tmc6, Tmem179b, Tmem63a, Tnfaip3, Tnfaip6, Tnfrsf1b, Tnip2, Tollip, Tom1, Tomm70a, Traf2, Traf3, Traf6, Trappc1, Trem1, Trem2, Trim21, Trim32, Trim56, Trpm2, Try10, Try4, Try5, Tspan14, Ttr, Tubb4b, Tubb5, Txk, Txn1, Txndc5, Txnip, Tyrobp, Uba3, Uba52, Ubb, Ubc, Ube2d1, Ube2d2a, Ube2d3, Ube2m, Ube2n, Ube2v1, Ubr4, Unc13d, Unc93b1, Usp14, Usp18, Vamp8, Vapa, Vat1, Vav1, Vav2, Vav3, Vcl, Vcp, Vnn1, Vps35l, Vrk3, Vtn, Wasf1, Wasf2, Wasf3, Wipf1, Wipf3, Xrcc5, Xrcc6, Yes1, Ypel5